Glycerophospholipid metabolism in Nocardioides turkmenicus

Class: Membrane lipid metabolism. Proteins placed by automatic annotation (unreviewed entries).

Member: glycerol-3-phosphate dehydrogenase [NAD(P)(+)] (EC 1.1.1.94); glycerol-3-phosphate dehydrogenase (NAD(+)) (EC 1.1.1.8). Genes: gpsA (G5C66_07275, A0A6M1R4E4)
  sn-glycerol 3-phosphate + NAD(+) = dihydroxyacetone phosphate + NADH + H(+) [RHEA:11092]
  sn-glycerol 3-phosphate + NADP(+) = dihydroxyacetone phosphate + NADPH + H(+) [RHEA:11096]
